MapMan bin: Cell wall organisation > sporopollenin > exine wall formation > exine patterning factor (DEX1)
Species: Prasinoderma coloniale
Database: MapMan bin assignment (PLAZA 5.0)
Identifier: 21.8.3.1
Parent bin: Cell wall organisation > sporopollenin > exine wall formation

Genes assigned to this bin (1):
- PRCOL_00002974
